# Sp_104820_frca targets

Organism: Spinacia oleracea
Source: PlantRegMap
Method: promoter scan with the factor's binding motif, no further support

Genes with the motif in their promoter (868):
Sp_129401z4926 Sp_114940_hune Sp_088640_inex Sp_207821z12373 Sp_083770_occj Sp_021810_twdn Sp_185430_nfux Sp_186040_widp Sp_104871z3799 Sp_161780_fmti Sp_108550_odpw Sp_069500_siwu Sp_094990_wzfy Sp_205690_wjat Sp_006980_pyyh Sp_202520_qxep Sp_109480_ctfd Sp_080310_jssg Sp_133270_isad Sp_181800_ireg Sp_179580_exoe Sp_030561z1132 Sp_160141z6581 Sp_092570_ctak Sp_211990_qsxc
Sp_207821z12343 Sp_130741z4980 Sp_063760_cifq Sp_089920_nacf Sp_118120_rnpo Sp_071840_nwda Sp_081810_hymn Sp_066340_jato Sp_088031z3109 Sp_191780_cgej Sp_140340_njja Sp_214761z18430 Sp_192031z9765 Sp_145530_uwyo Sp_171811z7671 Sp_062450_shtp Sp_180911z8400 Sp_153021z6041 Sp_120150_xhjo Sp_111421z4200 Sp_132250_ugpw Sp_069600_uhed Sp_020680_pzuk Sp_167110_nyfk Sp_008370_tjmh
Sp_055670_rnri Sp_023971z942 Sp_146180_qkcs Sp_192060_zzxq Sp_079441z2756 Sp_017920_yrqg Sp_153160_pxhz Sp_144120_axjq Sp_108131z4004 Sp_079420_oity Sp_124840_fjzy Sp_040290_weew Sp_136450_ctmc Sp_148280_ocia Sp_186681z9082 Sp_172830_pxsr Sp_128890_koos Sp_001170_djxs Sp_046721z1734 Sp_046001z1711 Sp_046760_tswn Sp_146440_ypzn Sp_208471z14080 Sp_081281z2841 Sp_208071z12784
Sp_203760_xzwk Sp_168800_nchk Sp_033080_qtmw Sp_174710_kszk Sp_109851z4086 Sp_209581z16345 Sp_014010_zedz Sp_027600_dshj Sp_143600_yyiw Sp_080380_rkew Sp_110760_ueau Sp_190351z9608 Sp_164451z6980 Sp_184710_hwyp Sp_037651z1441 Sp_048230_nyuy Sp_208031z12549 Sp_035730_pcfg Sp_187970_zcjr Sp_182871z8555 Sp_213241z18109 Sp_145560_qwhp Sp_004900_oxcm Sp_149471z5872 Sp_151671z5967
Sp_006610_cxoa Sp_095140_ppox Sp_177450_rhii Sp_158931z6510 Sp_010100_qtpj Sp_146910_xoqm Sp_199890_rfuu Sp_060510_fhpd Sp_191840_weef Sp_030090_ryag Sp_072270_dzif Sp_179191z8181 Sp_142200_xngz Sp_041000_gcec Sp_209881z16652 Sp_011520_xmqu Sp_084350_ngjd Sp_039420_dgtp Sp_170670_nzcs Sp_196261z10354 Sp_006630_cksu Sp_189691z9428 Sp_142821z5502 Sp_189721z9448 Sp_005030_fqaq
Sp_089610_jihi Sp_020380_qzez Sp_191260_pgsc Sp_193240_sogr Sp_066590_xzyy Sp_076580_mtjq Sp_064010_rigw Sp_002971z99 Sp_132571z5055 Sp_195631z10260 Sp_114680_uppe Sp_061770_jizw Sp_023230_ypps Sp_202921z11341 Sp_187540_rgkj Sp_030810_afsm Sp_205091z11885 Sp_021540_gcxp Sp_128120_imok Sp_009740_fjre Sp_207821z12354 Sp_072860_urpo Sp_207341z12152 Sp_192680_ikog Sp_074560_mfgj
Sp_157560_hiix Sp_008860_xpsr Sp_024410_cxir Sp_007830_gphc Sp_027051z1033 Sp_185810_zfgz Sp_095820_trmg Sp_011870_pdpw Sp_140720_fsxj Sp_069020_iqsw Sp_131700_ptos Sp_093990_sont Sp_114780_gyyu Sp_208801z15119 Sp_174920_aaje Sp_162741z6708 Sp_029940_crcn Sp_134530_wxzr Sp_167610_zhde Sp_131770_kjjj Sp_047580_farz Sp_082100_mcoa Sp_034540_cizf Sp_208211z13237 Sp_100130_hsqu
Sp_210211z16855 Sp_115100_egpq Sp_122921z4669 Sp_023040_jwhn Sp_195910_nzjj Sp_173040_geww Sp_149150_iaof Sp_150220_gpru Sp_074550_dpkg Sp_178360_wjwf Sp_173561z7789 Sp_156270_kwyn Sp_126750_ajfm Sp_107050_dtss Sp_010581z550 Sp_212250_efqh Sp_004431z143 Sp_146400_pztt Sp_036510_mrfq Sp_054910_xowc Sp_024400_okqc Sp_071951z2520 Sp_180920_fgze Sp_000790_mejd Sp_039260_ugqa
Sp_171301z7558 Sp_204541z11792 Sp_203431z11580 Sp_155730_itzi Sp_189581z9419 Sp_045460_ruwi Sp_129450_xnwy Sp_133280_ntuf Sp_130400_fokr Sp_164301z6954 Sp_148670_rpuo Sp_018420_dmyy Sp_076700_dapp Sp_208781z15074 Sp_036460_gfdi Sp_023240_hcwg Sp_125591z4756 Sp_129330_hawf Sp_100990_zinp Sp_166190_ogsf Sp_107981z3987 Sp_034640_jxfg Sp_047370_jmpy Sp_106090_kkep Sp_159470_supg
Sp_091011z3217 Sp_089760_idgq Sp_109340_ocry Sp_005220_iixe Sp_127831z4867 Sp_042030_fpyg Sp_087480_dryq Sp_151900_xqch Sp_213350_pdtk Sp_042530_wrda Sp_037130_rhyn Sp_005331z216 Sp_125680_txyu Sp_151341z5951 Sp_011750_iqot Sp_151770_yzaf Sp_043110_nahs Sp_121651z4614 Sp_110830_qnkm Sp_035670_czfw Sp_054890_rahc Sp_138270_atoy Sp_206630_dpny Sp_199571z10811 Sp_143401z5537
Sp_068771z2406 Sp_209801z16577 Sp_082130_iftn Sp_149540_aize Sp_164781z6997 Sp_124921z4726 Sp_164801z7042 Sp_000810_jzmr Sp_082000_pjxp Sp_077520_pqrz Sp_178581z8155 Sp_184690_wjkq Sp_046960_mejx Sp_199601z10909 Sp_199920_tsdo Sp_108240_ykwj Sp_098320_pddo Sp_034161z1252 Sp_083510_fzfq Sp_108970_rjfs Sp_092311z3266 Sp_052350_fzpg Sp_079970_dspm Sp_131150_agxk Sp_156101z6245
Sp_169790_ixyo Sp_174370_qftm Sp_008780_frur Sp_053180_jcxy Sp_033570_ifye Sp_171370_xsqw Sp_096430_wcin Sp_049700_rysj Sp_058291z2112 Sp_141690_ynjy Sp_016191z729 Sp_187941z9181 Sp_195171z10177 Sp_097930_mscr Sp_022950_jkcz Sp_174021z7827 Sp_164781z7028 Sp_170010_wtkj Sp_024730_swoi Sp_154690_doyw Sp_066460_qnri Sp_018630_otda Sp_034920_hsit Sp_152100_nmzo Sp_051590_nczx
Sp_200341z10986 Sp_170300_mfry Sp_183291z8685 Sp_168150_xqzq Sp_203181z11535 Sp_163911z6835 Sp_173471z7780 Sp_090130_oqtc Sp_208801z15120 Sp_109360_eroi Sp_194710_uzqd Sp_059230_uogo Sp_060940_dnfe Sp_001130_pfwr Sp_024751z968 Sp_082550_rgfa Sp_188990_czng Sp_138570_dtxk Sp_164291z6926 Sp_132510_stum Sp_160481z6605 Sp_043581z1655 Sp_192530_afpp Sp_192891z9939 Sp_000620_ojsr
Sp_077360_cyxt Sp_166050_mowf Sp_034161z1253 Sp_193781z10016 Sp_164781z7016 Sp_040150_kxyz Sp_138770_qoih Sp_208921z15378 Sp_023400_dngm Sp_183960_dpau Sp_172480_kejg Sp_145120_mqrt Sp_026840_mryz Sp_175111z7954 Sp_135910_ujqd Sp_108060_espw Sp_129600_ceoi Sp_043250_ocjx Sp_036380_yqtj Sp_208431z13917 Sp_179720_shie Sp_168630_prem Sp_196630_pyjn Sp_043021z1634 Sp_060910_shki
Sp_025780_mhkr Sp_207821z12419 Sp_114010_uhnk Sp_185750_ftti Sp_084190_cwid Sp_144860_ytxi Sp_080400_wsss Sp_072800_idme Sp_155711z6214 Sp_184121z8854 Sp_201940_gpre Sp_058180_tsqz Sp_178490_cdsd Sp_098360_moop Sp_122230_wuut Sp_008250_jpds Sp_197801z10598 Sp_023341z919 Sp_064530_dnim Sp_208261z13642 Sp_061330_cpis Sp_208441z13990 Sp_101630_udnk Sp_173070_xrri Sp_009480_aqxy
Sp_119020_netp Sp_213140_oifa Sp_075750_ykge Sp_190461z9653 Sp_208251z13566 Sp_094590_hkdo Sp_153310_rcun Sp_126891z4817 Sp_153450_gmir Sp_174021z7867 Sp_024081z947 Sp_152081z6000 Sp_113530_ircr Sp_186240_nwkx Sp_057200_reuj Sp_189500_shtm Sp_208391z13872 Sp_202770_gxek Sp_021190_czop Sp_111820_tkwo Sp_061400_wuqo Sp_179931z8253 Sp_040660_isdo Sp_081020_eefa Sp_015520_qmrd
Sp_202921z11381 Sp_171700_xfph Sp_095650_onjj Sp_071720_oatc Sp_205550_yngr Sp_202921z11338 Sp_200370_gfoe Sp_125571z4753 Sp_065871z2326 Sp_137860_ccnf Sp_001811z67 Sp_191490_idmy Sp_001000_njyd Sp_037000_cyoq Sp_005540_xqpo Sp_102070_fnzh Sp_107910_hcjo Sp_047510_xxss Sp_125150_qmzj Sp_113301z4303 Sp_124381z4707 Sp_166641z7278 Sp_053600_qymr Sp_091030_foyo Sp_064531z2289
Sp_060070_kjnj Sp_156430_enju Sp_067931z2375 Sp_137530_cknm Sp_048030_ewqa Sp_190361z9618 Sp_009421z501 Sp_208211z13224 Sp_015110_wyut Sp_187890_mrdo Sp_041710_wxzs Sp_013930_qwaa Sp_094740_ufpn Sp_092270_gpmr Sp_036371z1403 Sp_137300_ruhx Sp_098770_mxac Sp_169800_akwn Sp_213471z18132 Sp_052600_uoni Sp_195770_zwtx Sp_029960_wuwk Sp_037581z1435 Sp_202921z11406 Sp_063740_epnr
Sp_004470_hitr Sp_202921z11287 Sp_072151z2530 Sp_152460_apwm Sp_116320_sous Sp_017500_ingi Sp_014691z704 Sp_208731z14814 Sp_188200_toqf Sp_145300_pduz Sp_126840_gnyw Sp_140300_pyff Sp_075460_tkdn Sp_066990_kyom Sp_053690_wmww Sp_091340_jnsp Sp_176340_yxwm Sp_042571z1622 Sp_006920_ijui Sp_208181z13085 Sp_159800_iypr Sp_073630_ensw Sp_204460_atts Sp_209231z15969 Sp_116850_ajsm
Sp_027220_ohen Sp_208421z13903 Sp_000380_usot Sp_003620_widu Sp_073290_nftt Sp_131781z5025 Sp_006130_aegy Sp_180911z8396 Sp_203160_fyzr Sp_052730_qyhg Sp_072610_ptgz Sp_160330_ooma Sp_210490_rjad Sp_197550_scpc Sp_209581z16330 Sp_132721z5059 Sp_208251z13609 Sp_175920_arqm Sp_047090_yrpy Sp_093980_gdzd Sp_068530_fodn Sp_022140_azwk Sp_189930_mwdc Sp_007351z442 Sp_213430_epsk
Sp_118140_mirn Sp_209271z16086 Sp_016740_exhf Sp_203670_kzwu Sp_089470_eaxm Sp_102820_mdft Sp_003050_suzz Sp_011990_tgqa Sp_162810_acdf Sp_208190_ymqp Sp_104990_ctnw Sp_046980_mwoo Sp_082910_koog Sp_156101z6265 Sp_040910_rhaa Sp_044590_aoey Sp_032160_tzdp Sp_155331z6195 Sp_021880_qokp Sp_154250_sidm Sp_011970_iaoa Sp_189550_rsyj Sp_115400_zfso Sp_025060_qajp Sp_050240_ueda
Sp_014081z678 Sp_043580_ptof Sp_034370_xxfa Sp_088960_ohox Sp_185050_wsmq Sp_079781z2771 Sp_035090_mwct Sp_165851z7202 Sp_204400_aegm Sp_156771z6297 Sp_177810_jajc Sp_101150_dkim Sp_153540_hitc Sp_165841z7191 Sp_023450_haww Sp_008690_hsej Sp_178050_naii Sp_190821z9683 Sp_085880_kkih Sp_098970_smrq Sp_030161z1116 Sp_036060_eiak Sp_163811z6824 Sp_067801z2371 Sp_195150_cngu
Sp_149990_dczd Sp_010160_mrjf Sp_152201z6004 Sp_002510_jjuj Sp_164781z6996 Sp_166211z7248 Sp_059960_wucs Sp_137670_iuqf Sp_039480_faar Sp_030470_mrhc Sp_012530_qgin Sp_132891z5062 Sp_049710_fnkg Sp_110600_inta Sp_213211z18107 Sp_107171z3885 Sp_163381z6754 Sp_032140_rzet Sp_171750_iiic Sp_099370_juto Sp_097730_fhza Sp_006700_wrhu Sp_039580_iyyu Sp_132981z5068 Sp_126180_pazp
Sp_100530_woqq Sp_006411z406 Sp_007700_hjnd Sp_208951z15432 Sp_042770_ktju Sp_086300_wkii Sp_071901z2510 Sp_208251z13530 Sp_210411z17032 Sp_014730_trif Sp_204330_xacx Sp_208951z15468 Sp_006881z422 Sp_077490_xxys Sp_067490_fgfn Sp_181981z8480 Sp_170410_zqzg Sp_115141z4388 Sp_137731z5265 Sp_158811z6487 Sp_070810_ipti Sp_099850_thds Sp_171950_fisf Sp_000630_hngn Sp_184740_ksfi
Sp_088250_sowy Sp_208241z13464 Sp_154491z6114 Sp_132210_nxcg Sp_001350_qszu Sp_029840_tguk Sp_187220_zcpw Sp_176341z8034 Sp_149380_imeq Sp_081990_ffgm Sp_070650_qxaa Sp_023550_sete Sp_113790_nedo Sp_051060_yoad Sp_034161z1267 Sp_199030_hfxx Sp_208251z13569 Sp_175400_pkwp Sp_053640_tzss Sp_207811z12264 Sp_179890_rtwu Sp_069160_knhj Sp_178041z8125 Sp_152941z6035 Sp_128740_awqh
Sp_031630_ytso Sp_207811z12270 Sp_201830_qosc Sp_158420_honm Sp_179510_xfpp Sp_150630_wgrq Sp_083090_hkne Sp_046270_gqup Sp_204421z11749 Sp_189950_eitc Sp_097571z3503 Sp_001180_nkdz Sp_096190_geci Sp_070210_tiuu Sp_042141z1594 Sp_124190_zaij Sp_071390_ugwc Sp_152170_wfqt Sp_208211z13231 Sp_017481z772 Sp_110160_tisc Sp_151890_yiuc Sp_092111z3256 Sp_208391z13867 Sp_161670_pgna
Sp_041770_fujt Sp_079320_jfme Sp_112560_upqa Sp_208821z15234 Sp_191860_hhtu Sp_132650_fxda Sp_151650_uats Sp_085910_nhpo Sp_207821z12362 Sp_208231z13339 Sp_187531z9155 Sp_028680_ntko Sp_140681z5419 Sp_012080_qfkp Sp_096591z3455 Sp_123480_yoww Sp_030870_hojp Sp_059450_sgpn Sp_117920_sfpa Sp_011420_xkst Sp_071221z2478 Sp_110880_aptz Sp_109370_tizm Sp_053551z1945 Sp_202730_niqq
Sp_159370_mxed Sp_175910_iysx Sp_192880_htys Sp_029480_wphi Sp_207340_yhrz Sp_189230_fdxj Sp_197900_mixi Sp_052210_eztp Sp_029261z1091 Sp_029300_socj Sp_100740_tugr Sp_003250_zcem Sp_053361z1933 Sp_094110_hwre Sp_041491z1560 Sp_079951z2781 Sp_090200_xzxu Sp_181540_sxnh Sp_143510_urct Sp_049100_djeq Sp_060770_troq Sp_169260_jaof Sp_187470_numm Sp_138620_tjyh Sp_126320_yfkn
Sp_184280_yhjn Sp_104390_ruoy Sp_086660_qgdm Sp_162800_dgzd Sp_188490_usaq Sp_049160_fmaf Sp_028850_mfwi Sp_038040_eosd Sp_014600_kroz Sp_003410_jnqt Sp_047780_fsad Sp_208001z12483 Sp_086050_pupc Sp_197801z10596 Sp_091961z3252 Sp_208741z14833 Sp_196821z10397 Sp_101191z3667 Sp_155200_cste Sp_191001z9694 Sp_047080_smdd Sp_153300_jfiq Sp_078571z2718 Sp_005351z293 Sp_097280_sxre
Sp_162320_fiuz Sp_117580_gedq Sp_100601z3633 Sp_177721z8103 Sp_183141z8633 Sp_168690_guaw Sp_149390_nywk Sp_109551z4075 Sp_053670_omjn Sp_194831z10150 Sp_208211z13257 Sp_162670_hzuh Sp_057961z2095 Sp_184900_gioj Sp_005930_fnou Sp_173721z7796 Sp_164801z7041 Sp_162820_sdra Sp_016930_qnsz Sp_092480_kjxr Sp_034980_ztyu Sp_108370_teay Sp_190400_pyjp Sp_056340_iarj Sp_040250_geuu
Sp_016650_kqkn Sp_089931z3162 Sp_209250_hzzy Sp_058750_jmcr Sp_097050_rxdn Sp_051020_rwku Sp_036750_moji Sp_052551z1907 Sp_069691z2425 Sp_080200_mtzi Sp_172880_dewq Sp_088260_fnaf Sp_067720_upzk Sp_195890_gqok Sp_041760_kkor Sp_105850_nwow Sp_086440_hpsg Sp_109380_faao Sp_188660_euxp Sp_141210_nttp Sp_058940_sanm Sp_162450_ttyt Sp_166201z7245 Sp_015020_imqy Sp_177630_mjxa
Sp_169020_prpr Sp_084330_xwac Sp_002420_iyep Sp_162370_wwur Sp_007360_rrgt Sp_056121z2025 Sp_077070_mwwr Sp_207821z12374 Sp_062691z2225 Sp_056001z2021 Sp_097810_qfwg Sp_208251z13531 Sp_165841z7188 Sp_199591z10885 Sp_019200_sgke Sp_002451z84 Sp_186420_cwdp Sp_129230_kfek Sp_038540_fxji Sp_026140_aohg Sp_033390_jheq Sp_012890_zpcf Sp_165191z7154 Sp_080210_sqai Sp_091110_trnh
Sp_197800_zxhf Sp_170690_rdfk Sp_072780_xatg Sp_073610_hgpx Sp_080811z2816 Sp_089680_dkut Sp_177510_rknn Sp_152291z6008 Sp_055720_tpre Sp_033330_ffhw Sp_096210_hpjc Sp_098990_unim Sp_016591z743 Sp_007230_azuo Sp_085920_amst Sp_095300_wfgc Sp_208251z13526 Sp_150251z5905 Sp_020170_ttak Sp_031660_wtrn Sp_181221z8418 Sp_129440_pdgq Sp_193120_trsy Sp_038910_uekx Sp_067660_ujpt
Sp_077351z2685 Sp_175530_emsp Sp_035551z1364 Sp_208211z13223 Sp_089620_qnin Sp_166650_kasg Sp_177000_tima Sp_205230_zixw Sp_079260_kmfz Sp_079950_sjfz Sp_076930_okju Sp_081730_jfnu Sp_155521z6203 Sp_212690_gsoc Sp_197151z10427 Sp_109550_ftcg Sp_081601z2865 Sp_090500_umeg Sp_134060_yycr Sp_144230_dqjn Sp_209981z16729 Sp_027590_wead Sp_152130_maco Sp_207821z12347 Sp_017510_jcoz
Sp_157940_acdw Sp_005341z274 Sp_032800_agfp Sp_208041z12670 Sp_054690_wmcx Sp_164291z6902 Sp_075451z2652 Sp_198051z10611 Sp_138740_tiym Sp_155110_mede Sp_065100_ujja Sp_080980_uqkz Sp_209341z16160 Sp_190351z9613 Sp_152880_pnxw Sp_166780_kqkd Sp_066610_imyu Sp_036500_ywnu
